IMP biosynthesis via salvage pathway in Gordonia asplenii

Class: Purine metabolism. Proteins placed by automatic annotation (unreviewed entries).

Sub-pathway: IMP from hypoxanthine
Step 1 of 1: hypoxanthine phosphoribosyltransferase (EC 2.4.2.8). Genes: hpt (HH308_26505, A0A848L1A4)
  IMP + diphosphate = hypoxanthine + 5-phospho-alpha-D-ribose 1-diphosphate [RHEA:17973]
  GMP + diphosphate = guanine + 5-phospho-alpha-D-ribose 1-diphosphate [RHEA:25424]
